L-asparagine biosynthesis in Peptoniphilus harei ACS-146-V-Sch2b

Class: Amino-acid biosynthesis. Proteins placed by automatic annotation (unreviewed entries).

Sub-pathway: L-asparagine from L-aspartate (ammonia route)
Step 1 of 1: aspartate--ammonia ligase (EC 6.3.1.1). Genes: asnA (HMPREF9286_0758, E4KZ40)
  L-aspartate + NH4(+) + ATP = L-asparagine + AMP + diphosphate + H(+) [RHEA:11372]
